Polycyclic aromatic hydrocarbon degradation in Rahnella sp. (strain Y9602)
Subsystem of Path2Models BMID000000140253, a genome-scale metabolic model of Rahnella sp. (strain Y9602). It holds 5 reactions and 2 genes.
The model assigns no subsystems; reactions are grouped by the KEGG pathway of their KEGG reaction, so a group may be only a fragment of its pathway. Arrows are two-way because the pipeline did not curate directions.

reaction | equation | compartment | EC | gene rule | PMID
R05657 | 1-phenanthrol + CH3-R ⇌ L-argininium(1+) + 1-methoxyphenanthrene | intracellular | 2.1.1.- | Rahaq_1965 | -
R09180 | CH3-R + 1-Hydroxy-6-methoxypyrene ⇌ 1,6-Dimethoxypyrene + L-argininium(1+) | intracellular | 2.1.1.- | Rahaq_1965 | -
R09177 | H(+) + S-adenosyl-L-homocysteine + 1-Methoxypyrene ⇌ S-adenosyl-L-methionine + 1-Hydroxypyrene | intracellular | 2.1.1.- | Rahaq_1965 | -
4,5-Dihydroxyphthalate carboxy-lyase (3,4-dihydroxybenzoate-forming) | H(+) + 4,5-dihydroxyphthalate(2-) ⇌ CO(2) + 3,4-dihydroxybenzoate | intracellular | 4.1.1.55 | Rahaq_3219 | -
4-Hydroxyphthalate carboxy-lyase | H(+) + 4-Hydroxyphthalate ⇌ CO(2) + 3-hydroxybenzoate | intracellular | 4.1.1.55 | Rahaq_3219 | -

Genes: Rahaq_1965, Rahaq_3219